Tetrahydrofolate biosynthesis in Thermaerobacillus caldiproteolyticus

Class: Cofactor biosynthesis. Proteins placed by automatic annotation (unreviewed entries).

Sub-pathway: 2-amino-4-hydroxy-6-hydroxymethyl-7,8-dihydropteridine diphosphate from 7,8-dihydroneopterin triphosphate
Step 3 of 4: dihydroneopterin aldolase (EC 4.1.2.25). Genes: HNR31_003549 (A0A7W0C111)
  7,8-dihydroneopterin = 6-hydroxymethyl-7,8-dihydropterin + glycolaldehyde [RHEA:10540]
Step 4 of 4: 2-amino-4-hydroxy-6-hydroxymethyldihydropteridine diphosphokinase (EC 2.7.6.3). Genes: HNR31_003550 (A0A7V9Z9W3)
  6-hydroxymethyl-7,8-dihydropterin + ATP = (7,8-dihydropterin-6-yl)methyl diphosphate + AMP + H(+) [RHEA:11412]

Sub-pathway: 7,8-dihydrofolate from 2-amino-4-hydroxy-6-hydroxymethyl-7,8-dihydropteridine diphosphate and 4-aminobenzoate
Step 1 of 2: dihydropteroate synthase (EC 2.5.1.15). Genes: HNR31_003548 (A0A7W0C0F6)
  (7,8-dihydropterin-6-yl)methyl diphosphate + 4-aminobenzoate = 7,8-dihydropteroate + diphosphate [RHEA:19949]

Sub-pathway: 5,6,7,8-tetrahydrofolate from 7,8-dihydrofolate
Step 1 of 1: dihydrofolate reductase (EC 1.5.1.3). Genes: HNR31_001455 (A0A7V9Z622), HNR31_002679 (A0A7V9Z899)
  (6S)-5,6,7,8-tetrahydrofolate + NADP(+) = 7,8-dihydrofolate + NADPH + H(+) [RHEA:15009]
